A KEGG organism pathway
Organism: Bubalus bubalis (water buffalo) (Eukaryotes > Animals > Mammals > Artiodactyla)
The steps and any description are KEGG's general ones. This genome's genes are matched to them by orthology.

[Interactions and regulation (reference wiring, genes placed by orthology)]
* Prostaglandin I2 activates ADRB1 group (ADRB1, ADRB2, DRD1, DRD5, ADORA2A, HTR4, HTR6, PTGER2, ADCYAP1R1, VIPR2, CRHR1, CRHR2, LHCGR, TSHR, MC2R, GLP1R, GPR119, FSHR, GIPR, NPR1).
* ADRB1 group activates GNAS/112577614 [GNAS].
* GNAS/112577614 [GNAS] activates ADCY1 group (ADCY1, ADCY2, ADCY3, ADCY4, ADCY5, ADCY6, ADCY7, ADCY8, ADCY9).
* ADCY1 group activates 3',5'-Cyclic AMP.
* 3',5'-Cyclic AMP activates HCN2/HCN4, CNGA1 group (CNGA1, CNGA2, CNGA3, CNGA4, CNGB1, CNGB3), RAPGEF3/RAPGEF4, PRKACA/PRKACB and POPDC1/POPDC2/POPDC3.
* RAPGEF3/RAPGEF4 activates RRAS/RRAS2/102399225 [RRAS], MAPK8/MAPK10/MAPK9 and RAP1A/RAP1B.
* RRAS/RRAS2/102399225 [RRAS] activates PLD2/PLD1 and PLCE1.
* PLCE1 activates Diacylglycerol and D-myo-Inositol 1,4,5-trisphosphate.
* PLD2/PLD1 activates Phosphatidate.
* RAP1A/RAP1B activates PLCE1, TIAM1, VAV2/VAV3/VAV1, ARAP3, AFDN, PIK3CA group (PIK3CA, PIK3CB, PIK3CD, PIK3R2, PIK3R1, 102395384 [PIK3R1_2_3]), BRAF and RAF1.
* VAV2/VAV3/VAV1 activates RAC1/RAC2.
* RAC1/RAC2 activates PAK1.
* TIAM1 activates RAC1/RAC2.
* ARAP3 inhibits RHOA.
* BRAF activates MAP2K1/MAP2K2 by phosphorylation.
* MAP2K1/MAP2K2 activates MAPK1/MAPK3 by phosphorylation.
* MAPK1/MAPK3 activates CREB1 group (CREB1, CREB3, CREB3L4, CREB3L3, CREB3L1, CREB3L2, CREB5) by phosphorylation.
* CREB1 group induces expression of BDNF, FOS and JUN.
* RAF1 activates MAP2K1/MAP2K2 by phosphorylation.
* PIK3CA group indirectly activates AKT3/AKT1/AKT2.
* PRKACA/PRKACB activates SOX9 and ORAI1.
* PRKACA/PRKACB inhibits BAD, RHOA, NFATC1, GLI3 and RAF1 by phosphorylation.
* PRKACA/PRKACB activates PPP1R1B, the complex of EP300/CREBBP + CREB1 group, the complex of NFKB1/RELA + NFKBIA, PPARA, PLN, RYR2, GRIN1 group (GRIN1, GRIN2A, GRIN2B, GRIN2C, GRIN2D, GRIN3A, GRIN3B), GRIA1 group (GRIA1, GRIA2, GRIA3, GRIA4), CFTR, FXYD1, SLC9A1, ATP2B3 group (ATP2B3, ATP2B1, ATP2B4, ATP2B2), CACNA1C group (CACNA1C, CACNA1D, CACNA1F, CACNA1S), PDE3A group (PDE3A, PDE3B, PDE4B, PDE4A, PDE4C, PDE4D, PDE10A), LIPE and TNNI3 by phosphorylation.
* PPP1R1B inhibits PPP1CC/PPP1CA/PPP1CB.
* PPP1CC/PPP1CA/PPP1CB inhibits CREB1 group.
* GLI3 induces expression of GLI1, PTCH1 and HHIP.
* NFATC1 induces expression of F2R.
* PPARA induces expression of ACOX1/ACOX3.
* SOX9 induces expression of AMH.
* RHOA activates ROCK1/ROCK2.
* ROCK1/ROCK2 inhibits PPP1R12A by phosphorylation.
* PPP1R12A inhibits MYL9 by dephosphorylation.
* FXYD1 binds ATP1A3 group (ATP1A3, ATP1A1, ATP1A2, ATP1A4, ATP1B3, ATP1B1, ATP1B4, ATP1B2).
* POPDC1/POPDC2/POPDC3 binds KCNK2.
* Oleoylethanolamide activates ADRB1 group.
* L-Adrenaline activates ADRB1 group and ADRB2 group (ADRB2, HTR1B, HTR1D, HTR1F, HTR1A, HTR1E, CHRM1, CHRM2, DRD2, GABBR1, GABBR2, ADORA1, EDNRA, NPY1R, SSTR1, SSTR2, SSTR5, HCAR1, SUCNR1, PTGER3, OXTR, GHSR, 102410337 [HCAR2_3]).
* ADRB2 group activates GNAI1/GNAI3/GNAI2.
* GNAI1/GNAI3/GNAI2 inhibits ADCY1 group.
* VIP activates ADRB1 group.
* GCG activates ADRB1 group.
* GPHA2/GPHB5 activates ADRB1 group.
* L-Noradrenaline activates ADRB1 group and ADRB2 group.
* CGA/TSHB activates ADRB1 group.
* GIP activates ADRB1 group.
* NPPA activates ADRB1 group.
* CRH activates ADRB1 group.
* CGA/FSHB/102406377 [FSHB] activates ADRB1 group.
* ADCYAP1 activates ADRB1 group.
* POMC activates ADRB1 group.
* CGA/LHB activates ADRB1 group.
* Serotonin activates ADRB1 group and ADRB2 group.
* HCO3- activates ADCY10/102399180 [ADCY10].
* ADCY10/102399180 [ADCY10] activates 3',5'-Cyclic AMP.
* Calcium cation activates ADCY10/102399180 [ADCY10].
* Dopamine activates ADRB1 group and ADRB2 group.
* 3-Hydroxyoctanoate activates ADRB2 group.
* 4-Aminobutanoate activates ADRB2 group.
* EDN1/EDN2/EDN3 activates ADRB2 group.
* (S)-Lactate activates ADRB2 group.
* SST activates ADRB2 group.
* Adenosine activates ADRB1 group and ADRB2 group.
* Acetylcholine activates ADRB2 group.
* (R)-3-Hydroxybutanoate activates ADRB2 group.
* Succinate activates ADRB2 group.
* Prostaglandin E2 activates ADRB1 group and ADRB2 group.
* NPY activates ADRB2 group.
* GHRL activates ADRB2 group.
* OXT activates ADRB2 group.
* Calcium cation activates CALML4 group (CALML4, CALM1, CALM3, CALML6, CALM2, 102393421 [CALM], 102403292 [CALM], 102405655 [CALM], 102416387 [CALM], 123466194 [CALM]).
* CALML4 group activates ADCY1 group.
* CAMK2G group (CAMK2G, CAMK2B, CAMK2A, CAMK2D, CAMK4) inhibits ADCY1 group.
* CAMK2G group inhibits PDE3A group by phosphorylation.
* NFKB1/RELA induces expression of AMH.

[Genes]
* ACOX1 (102403281): peroxisomal acyl-coenzyme A oxidase 1 isoform X1 [K00232; EC 1.3.3.6]
* ACOX3 (102416647): peroxisomal acyl-coenzyme A oxidase 3 isoform X1 [K00232; EC 1.3.3.6]
* PIK3CA (102400519): phosphatidylinositol 4,5-bisphosphate 3-kinase catalytic subunit alpha isoform [K00922; EC 2.7.1.153]
* PIK3CB (102404165): phosphatidylinositol 4,5-bisphosphate 3-kinase catalytic subunit beta isoform isoform X1 [K00922; EC 2.7.1.153]
* PIK3CD (102404610): phosphatidylinositol 4,5-bisphosphate 3-kinase catalytic subunit delta isoform isoform X1 [K00922; EC 2.7.1.153]
* PLD2 (102392536): phospholipase D2 isoform X1 [K01115; EC 3.1.4.4]
* PLD1 (102414958): phospholipase D1 isoform X5 [K01115; EC 3.1.4.4]
* ATP1A3 (102396896): sodium/potassium-transporting ATPase subunit alpha-3 isoform X1 [K01539; EC 7.2.2.13]
* ATP1A1 (102404308): sodium/potassium-transporting ATPase subunit alpha-1 [K01539; EC 7.2.2.13]
* ATP1A2 (102405290): sodium/potassium-transporting ATPase subunit alpha-2 [K01539; EC 7.2.2.13]
* ATP1A4 (102405960): sodium/potassium-transporting ATPase subunit alpha-4 isoform X2 [K01539; EC 7.2.2.13]
* ATP1B3 (102389327): sodium/potassium-transporting ATPase subunit beta-3 [K01540]
* ATP1B1 (102391404): sodium/potassium-transporting ATPase subunit beta-1 [K01540]
* ATP1B4 (102393025): protein ATP1B4 isoform X1 [K01540]
* ATP1B2 (102401420): sodium/potassium-transporting ATPase subunit beta-2 [K01540]
* BAD (102414298): bcl2-associated agonist of cell death [K02158]
* CALML4 (102391725): calmodulin-like protein 4 isoform X1 [K02183]
* 102393421: calmodulin-1-like [K02183]
* CALM1 (102396094): calmodulin-1 isoform X2 [K02183]
* 102403292: calmodulin-1-like [K02183]
* 102405655: calmodulin [K02183]
* CALM3 (102406525): calmodulin-3 [K02183]
* CALML6 (102408582): LOW QUALITY PROTEIN: calmodulin-like protein 6 [K02183]
* CALM2 (102410813): calmodulin-2 [K02183]
* 102416387: calmodulin [K02183]
* 123466194: calmodulin-1-like [K02183]
* NFKB1 (102403930): nuclear factor NF-kappa-B p105 subunit isoform X2 [K02580]
* 102395384: phosphoinositide-3-kinase regulatory subunit alpha/beta/delta [K02649]
* PIK3R2 (102404517): phosphatidylinositol 3-kinase regulatory subunit beta isoform X1 [K02649]
* PIK3R1 (102415109): phosphatidylinositol 3-kinase regulatory subunit alpha isoform X1 [K02649]
* F2R (102407393): proteinase-activated receptor 1 [K03914]
* CHRM1 (102412288): muscarinic acetylcholine receptor M1 [K04129]
* CHRM2 (102412001): muscarinic acetylcholine receptor M2 [K04130]
* ADRB1 (102399704): beta-1 adrenergic receptor [K04141]
* ADRB2 (102394435): beta-2 adrenergic receptor [K04142]
* DRD1 (102399173): D(1A) dopamine receptor [K04144]
* DRD2 (102395376): D(2) dopamine receptor [K04145]
* HTR1B (102393572): 5-hydroxytryptamine receptor 1B [K04153]
* HTR1D (102398583): 5-hydroxytryptamine receptor 1D [K04153]
* HTR1F (102399124): 5-hydroxytryptamine receptor 1F [K04153]
* HTR1A (102408249): 5-hydroxytryptamine receptor 1A [K04153]
* HTR1E (123464609): 5-hydroxytryptamine receptor 1E [K04153]
* HTR4 (102390615): 5-hydroxytryptamine receptor 4 isoform X2 [K04160]
* HTR6 (102403812): 5-hydroxytryptamine receptor 6 [K04162]
* EDNRA (102406509): endothelin-1 receptor isoform X1 [K04197]
* MC2R (102415635): adrenocorticotropic hormone receptor [K04200]
* NPY1R (102402629): neuropeptide Y receptor type 1 [K04204]
* SSTR1 (102415898): somatostatin receptor type 1 isoform X1 [K04217]
* SSTR2 (102398857): somatostatin receptor type 2 [K04218]
* SSTR5 (102396084): somatostatin receptor type 5 [K04221]
* OXTR (102402645): oxytocin receptor [K04229]
* FSHR (102405842): follicle-stimulating hormone receptor isoform X3 [K04247]
* LHCGR (102412472): lutropin-choriogonadotropic hormone receptor isoform X2 [K04248]
* TSHR (102403395): thyrotropin receptor [K04249]
* PTGER2 (102411238): prostaglandin E2 receptor EP2 subtype [K04259]
* PTGER3 (102406113): prostaglandin E2 receptor EP3 subtype isoform X1 [K04260]
* ADORA1 (102399744): adenosine receptor A1 isoform X1 [K04265]
* ADORA2A (102408025): LOW QUALITY PROTEIN: adenosine receptor A2a [K04266]
* GHSR (123465899): growth hormone secretagogue receptor type 1 [K04284]
* PRKACA (102392366): cAMP-dependent protein kinase catalytic subunit alpha isoform X1 [K04345; EC 2.7.11.11]
* PRKACB (102413383): cAMP-dependent protein kinase catalytic subunit beta isoform X4 [K04345; EC 2.7.11.11]
* RAPGEF4 (102396497): Rap guanine nucleotide exchange factor 4 [K04351]
* RAP1A (102394947): ras-related protein Rap-1A [K04353]
* BDNF (102395046): brain-derived neurotrophic factor isoform X1 [K04355]
* BRAF (102401079): serine/threonine-protein kinase B-raf isoform X2 [K04365; EC 2.7.11.1]
* RAF1 (102412922): RAF proto-oncogene serine/threonine-protein kinase isoform X1 [K04366; EC 2.7.11.1]
* MAP2K1 (102396842): dual specificity mitogen-activated protein kinase kinase 1 isoform X1 [K04368; EC 2.7.12.2]
* MAP2K2 (102401744): dual specificity mitogen-activated protein kinase kinase 2 isoform X1 [K04369; EC 2.7.12.2]
* MAPK1 (102396206): mitogen-activated protein kinase 1 isoform X1 [K04371; EC 2.7.11.24]
* MAPK3 (102403296): mitogen-activated protein kinase 3 [K04371; EC 2.7.11.24]
* FOS (102393791): proto-oncogene C-Fos [K04379]
* RAC1 (102392559): ras-related C3 botulinum toxin substrate 1 isoform X1 [K04392]
* PAK1 (102406385): serine/threonine-protein kinase PAK 1 [K04409; EC 2.7.11.1]
* MAPK8 (102393434): mitogen-activated protein kinase 8 isoform X2 [K04440; EC 2.7.11.24]
* MAPK10 (102396572): mitogen-activated protein kinase 10 isoform X2 [K04440; EC 2.7.11.24]
* MAPK9 (102403452): mitogen-activated protein kinase 9 isoform X5 [K04440; EC 2.7.11.24]
* NFATC1 (102413480): nuclear factor of activated T-cells, cytoplasmic 1 isoform X3 [K04446]
* JUN (102405224): transcription factor AP-1 [K04448]
* AKT3 (102391021): RAC-gamma serine/threonine-protein kinase isoform X4 [K04456; EC 2.7.11.1]
* AKT1 (102397969): RAC-alpha serine/threonine-protein kinase isoform X1 [K04456; EC 2.7.11.1]
* AKT2 (102398761): RAC-beta serine/threonine-protein kinase [K04456; EC 2.7.11.1]
* EP300 (102394197): histone acetyltransferase p300 isoform X4 [K04498; EC 2.3.1.48]
* CREBBP (102403750): CREB-binding protein isoform X1 [K04498; EC 2.3.1.48]
* RHOA (102402025): transforming protein RhoA [K04513]
* ROCK1 (102398804): rho-associated protein kinase 1 isoform X2 [K04514; EC 2.7.11.39]
* CAMK2G (102389415): calcium/calmodulin-dependent protein kinase type II subunit gamma isoform X19 [K04515; EC 2.7.11.17]
* CAMK2B (102396037): calcium/calmodulin-dependent protein kinase type II subunit beta isoform X1 [K04515; EC 2.7.11.17]
* CAMK2A (102397549): calcium/calmodulin-dependent protein kinase type II subunit alpha isoform X1 [K04515; EC 2.7.11.17]
* CAMK2D (102416446): calcium/calmodulin-dependent protein kinase type II subunit delta isoform X7 [K04515; EC 2.7.11.17]
* CRHR1 (102414459): corticotropin-releasing factor receptor 1 isoform X2 [K04578]
* CRHR2 (102396867): corticotropin-releasing factor receptor 2 isoform X1 [K04579]
* GIPR (102416372): gastric inhibitory polypeptide receptor isoform X1 [K04580]
* GLP1R (102402994): glucagon-like peptide 1 receptor [K04581]
* ADCYAP1R1 (102396095): pituitary adenylate cyclase-activating polypeptide type I receptor isoform X3 [K04587]
* VIPR2 (102399219): vasoactive intestinal polypeptide receptor 2 [K04590]
* GABBR1 (102393080): gamma-aminobutyric acid type B receptor subunit 1 isoform X3 [K04615]
* GABBR2 (102399037): gamma-aminobutyric acid type B receptor subunit 2 isoform X1 [K04615]
* GNAI1 (102401306): guanine nucleotide-binding protein G(I) subunit alpha-1 [K04630]
* GNAI3 (102409247): guanine nucleotide-binding protein G(I) subunit alpha-3 [K04630]
* GNAI2 (102413668): guanine nucleotide-binding protein G(I) subunit alpha-2 [K04630]
* GNAS (102408597): guanine nucleotide-binding protein G(s) subunit alpha isoforms XLas isoform X1 [K04632]
* 112577614: neuroendocrine secretory protein 55 [K04632]
* AMH (102405218): muellerian-inhibiting factor [K04665]
* NFKBIA (102412626): NF-kappa-B inhibitor alpha [K04734]
* RELA (102397938): transcription factor P65 [K04735]
* CACNA1C (102407190): voltage-dependent L-type calcium channel subunit alpha-1C isoform X9 [K04850]
* CACNA1D (102405249): voltage-dependent L-type calcium channel subunit alpha-1D isoform X1 [K04851]
* CACNA1F (102407399): voltage-dependent L-type calcium channel subunit alpha-1F [K04853]
* CACNA1S (102397191): voltage-dependent L-type calcium channel subunit alpha-1S isoform X1 [K04857]
* KCNK2 (102413225): potassium channel subfamily K member 2 [K04913]
* CNGA1 (102407196): cyclic nucleotide gated channel alpha 1 [K04948]
* CNGA2 (102397418): cyclic nucleotide gated channel alpha 2 [K04949]
* CNGA3 (102409072): cyclic nucleotide gated channel alpha 3 [K04950]
* CNGA4 (102397439): cyclic nucleotide gated channel alpha 4 [K04951]
* CNGB1 (102411680): cyclic nucleotide gated channel beta 1 [K04952]
* CNGB3 (102402337): cyclic nucleotide gated channel beta 3 [K04953]
* HCN2 (102390284): potassium/sodium hyperpolarization-activated cyclic nucleotide-gated channel 2 [K04955]
* HCN4 (102412277): hyperpolarization activated cyclic nucleotide-gated potassium channel 4 [K04957]
* RYR2 (102409584): ryanodine receptor 2 [K04962]
* CFTR (102397474): cystic fibrosis transmembrane conductance regulator isoform X3 [K05031; EC 5.6.1.6]
* GRIA1 (102406405): glutamate receptor 1 isoform X3 [K05197]
* GRIA2 (102391738): glutamate receptor 2 isoform X4 [K05198]
* GRIA3 (102399596): glutamate receptor 3 isoform X2 [K05199]
* GRIA4 (102409370): glutamate receptor 4 isoform X1 [K05200]
* GRIN1 (102403040): glutamate receptor ionotropic, NMDA 1 isoform X4 [K05208]
* GRIN2A (102409649): glutamate receptor ionotropic, NMDA 2A [K05209]
* GRIN2B (102412577): glutamate receptor ionotropic, NMDA 2B [K05210]
* GRIN2C (102395890): glutamate receptor ionotropic, NMDA 2C [K05211]
* GRIN2D (102389891): glutamate receptor ionotropic, NMDA 2D [K05212]
* GRIN3A (102404799): glutamate receptor ionotropic, NMDA 3A [K05213]
* GRIN3B (102400931): glutamate receptor ionotropic, NMDA 3B [K05214]
* EDN3 (102414515): endothelin-3 isoform X1 [K05227]
* POMC (102410708): pro-opiomelanocortin [K05228]
* NPY (102414548): pro-neuropeptide Y [K05232]
* SST (102394725): somatostatin [K05237]
* OXT (102410856): oxytocin-neurophysin 1 [K05243]
* FSHB (102406062): follitropin subunit beta isoform X1 [K05250]
* 102406377: follitropin subunit beta [K05250]
* TSHB (102400331): thyrotropin subunit beta isoform X1 [K05251]
* GHRL (102409167): appetite-regulating hormone [K05254]
* CRH (102403604): corticoliberin [K05256]
* GIP (102403727): gastric inhibitory polypeptide [K05258]
* GCG (102411471): pro-glucagon isoform X1 [K05259]
* ADCYAP1 (102402902): pituitary adenylate cyclase-activating polypeptide isoform X2 [K05262]
* VIP (102407426): VIP peptides [K05264]
* 102392111: ATP-binding cassette sub-family C member 4 [K05673]
* 102392665: ATP-binding cassette sub-family C member 4 isoform X2 [K05673]
* 102395698: ATP-binding cassette sub-family C member 4-like [K05673]
* 102396286: LOW QUALITY PROTEIN: ATP-binding cassette sub-family C member 4-like [K05673]
* 102398340: ATP-binding cassette sub-family C member 4 [K05673]
* 102398488: ATP-binding cassette sub-family C member 4 isoform X1 [K05673]
* 102409035: LOW QUALITY PROTEIN: ATP-binding cassette sub-family C member 4-like [K05673]
* 102412250: LOW QUALITY PROTEIN: ATP-binding cassette sub-family C member 4-like [K05673]
* 102412565: LOW QUALITY PROTEIN: ATP-binding cassette sub-family C member 4-like [K05673]
* 102413340: LOW QUALITY PROTEIN: ATP-binding cassette sub-family C member 4-like [K05673]
* 102413663: ATP-binding cassette sub-family C member 4 isoform X2 [K05673]
* 102413807: ATP-binding cassette sub-family C member 4 isoform X1 [K05673]
* 102415544: ATP-binding cassette sub-family C member 4 [K05673]
* 112577712: ATP-binding cassette sub-family C member 4 [K05673]
* 123328868: LOW QUALITY PROTEIN: ATP-binding cassette sub-family C member 4 [K05673]
* 123464531: LOW QUALITY PROTEIN: ATP-binding cassette sub-family C member 4-like [K05673]
* 123464538: ATP-binding cassette sub-family C member 4-like isoform X2 [K05673]
* 123464828: ATP-binding cassette sub-family C member 4-like isoform X1 [K05673]
* AFDN (102408009): afadin [K05702]
* VAV2 (102407346): guanine nucleotide exchange factor VAV2 isoform X4 [K05730]
* VAV3 (102412230): guanine nucleotide exchange factor VAV3 isoform X1 [K05730]
* VAV1 (102415287): proto-oncogene vav [K05730]
* TIAM1 (102413018): rho guanine nucleotide exchange factor TIAM1 isoform X3 [K05731]
* SLC9A1 (102403111): sodium/hydrogen exchanger 1 [K05742]
* DRD5 (102404024): D(1B) dopamine receptor [K05840]
* ATP2B3 (102390342): plasma membrane calcium-transporting ATPase 3 isoform X4 [K05850; EC 7.2.2.10]
* ATP2B1 (102394074): plasma membrane calcium-transporting ATPase 1 isoform X1 [K05850; EC 7.2.2.10]
* ATP2B4 (102395917): plasma membrane calcium-transporting ATPase 4 isoform X2 [K05850; EC 7.2.2.10]
* ATP2B2 (102406795): plasma membrane calcium-transporting ATPase 2 isoform X3 [K05850; EC 7.2.2.10]
* PLN (102409910): cardiac phospholamban [K05852]
* ATP2A3 (102398267): sarcoplasmic/endoplasmic reticulum calcium ATPase 3 isoform X1 [K05853; EC 7.2.2.10]
* ATP2A1 (102414062): sarcoplasmic/endoplasmic reticulum calcium ATPase 1 isoform X1 [K05853; EC 7.2.2.10]
* ATP2A2 (102415069): sarcoplasmic/endoplasmic reticulum calcium ATPase 2 [K05853; EC 7.2.2.10]
* PLCE1 (102400189): 1-phosphatidylinositol 4,5-bisphosphate phosphodiesterase epsilon-1 isoform X1 [K05860; EC 3.1.4.11]
* CAMK4 (102389738): calcium/calmodulin-dependent protein kinase type IV [K05869; EC 2.7.11.17]
* CREB1 (102401906): cyclic AMP-responsive element-binding protein 1 isoform X1 [K05870]
* PTCH1 (102389314): protein patched homolog 1 isoform X3 [K06225]
* GLI3 (102395648): transcriptional activator GLI3 isoform X1 [K06230]
* HHIP (102407049): hedgehog interacting protein [K06231]
* PPP1CC (102393123): serine/threonine-protein phosphatase PP1-gamma catalytic subunit [K06269; EC 3.1.3.16]
* PPP1CA (102395266): serine/threonine-protein phosphatase PP1-alpha catalytic subunit [K06269; EC 3.1.3.16]
* PPP1CB (102396799): serine/threonine-protein phosphatase PP1-beta catalytic subunit [K06269; EC 3.1.3.16]
* PPP1R12A (102395084): protein phosphatase 1 regulatory subunit 12A isoform X1 [K06270]
* LIPE (102389675): hormone-sensitive lipase isoform X1 [K07188; EC 3.1.1.79]
* PPARA (102390392): peroxisome proliferator-activated receptor alpha [K07294]
* RRAS (102398160): ras-related protein R-Ras [K07829]
* 102399225: Ras-related protein R-Ras [K07829]
* RRAS2 (102395717): ras-related protein R-Ras2 isoform X1 [K07830]
* RAP1B (102400135): ras-related protein Rap-1b [K07836]
* RAC2 (102393591): ras-related C3 botulinum toxin substrate 2 isoform X1 [K07860]
* RAPGEF3 (102407658): Rap guanine nucleotide exchange factor 3 [K08014]
* ADCY1 (102415323): adenylate cyclase type 1 [K08041; EC 4.6.1.1]
* ADCY2 (102412622): adenylate cyclase type 2 [K08042; EC 4.6.1.1]
* ADCY3 (102407976): adenylate cyclase type 3 isoform X1 [K08043; EC 4.6.1.1]
* ADCY4 (102408103): adenylate cyclase type 4 isoform X2 [K08044; EC 4.6.1.1]
* ADCY5 (102405387): adenylate cyclase type 5 [K08045; EC 4.6.1.1]
* ADCY6 (102407637): adenylate cyclase type 6 isoform X1 [K08046; EC 4.6.1.1]
* ADCY7 (102410456): adenylate cyclase type 7 isoform X1 [K08047; EC 4.6.1.1]
* ADCY8 (102395302): adenylate cyclase type 8 isoform X3 [K08048; EC 4.6.1.1]
* ADCY9 (102404282): adenylate cyclase type 9 [K08049; EC 4.6.1.1]
* HCAR1 (102410663): hydroxycarboxylic acid receptor 1 [K08401]
* 102410337: hydroxycarboxylic acid receptor 2/3 [K08402]
* GPR119 (102413619): glucose-dependent insulinotropic receptor [K08424]
* LHB (102391241): luteinizing hormone beta polypeptide isoform X1 [K08521]
* CGA (123464610): glycoprotein hormones alpha chain [K08522]
* CREB5 (102400864): cyclic AMP-responsive element-binding protein 5 isoform X4 [K09047]
* CREB3 (102395032): cyclic AMP-responsive element-binding protein 3 [K09048]
* CREB3L4 (102398301): cyclic AMP-responsive element-binding protein 3-like protein 4 isoform X2 [K09048]
* CREB3L3 (102400784): cyclic AMP-responsive element-binding protein 3-like protein 3 isoform X1 [K09048]
* CREB3L1 (102406078): cyclic AMP-responsive element-binding protein 3-like protein 1 isoform X1 [K09048]
* CREB3L2 (102416630): cyclic AMP-responsive element-binding protein 3-like protein 2 [K09048]
* SUCNR1 (102396146): succinate receptor 1 [K10042]
* 102399180: adenylate cyclase 10 [K11265; EC 4.6.1.1]
* ADCY10 (102408159): adenylate cyclase 10 [K11265; EC 4.6.1.1]
* TNNI3 (102413284): troponin I, cardiac muscle isoform X1 [K12044]
* NPR1 (102407343): atrial natriuretic peptide receptor 1 [K12323; EC 4.6.1.2]
* NPPA (123465754): natriuretic peptides A [K12334]
* ARAP3 (102411515): arf-GAP with Rho-GAP domain, ANK repeat and PH domain-containing protein 3 isoform X1 [K12490]
* MYL9 (102390609): myosin regulatory light polypeptide 9 [K12755]
* PDE4B (102400286): cAMP-specific phosphodiesterase 4 [K13293; EC 3.1.4.53]
* PDE4A (102403505): cAMP-specific phosphodiesterase 4 [K13293; EC 3.1.4.53]
* PDE4C (102408309): cAMP-specific phosphodiesterase 4 [K13293; EC 3.1.4.53]
* PDE4D (102410647): cAMP-specific phosphodiesterase 4 [K13293; EC 3.1.4.53]
* PDE3B (102394766): cGMP-inhibited 3',5'-cyclic phosphodiesterase B isoform X1 [K13296; EC 3.1.4.17]
* FXYD1 (102416039): phospholemman isoform X3 [K13360]
* PPP1R1B (102396013): protein phosphatase 1 regulatory subunit 1B isoform X2 [K15494]
* ORAI1 (102398422): calcium release-activated calcium channel protein 1 [K16056]
* EDN1 (102408650): endothelin-1 [K16366]
* EDN2 (102396730): endothelin-2 [K16367]
* GLI1 (102403664): zinc finger protein GLI1 [K16797]
* ROCK2 (102409368): rho-associated protein kinase 2 isoform X4 [K17388; EC 2.7.11.39]
* SOX9 (102404803): transcription factor SOX-9 [K18435]
* PDE10A (102409670): cAMP and cAMP-inhibited cGMP 3',5'-cyclic phosphodiesterase 10 [K18438; EC 3.1.4.17, 3.1.4.35]
* PDE3A (102402855): cGMP-inhibited 3',5'-cyclic phosphodiesterase A [K19021; EC 3.1.4.17]
* POPDC1 (102403211): blood vessel epicardial substance [K21108]
* GPHA2 (102413991): glycoprotein hormone alpha-2 [K25483]
* GPHB5 (102411759): glycoprotein hormone beta-5 [K25484]
* POPDC2 (102402794): popeye domain-containing protein 2 [K26206]
* POPDC3 (102401911): popeye domain-containing protein 3 [K26207]

Name of this pathway: cAMP signaling pathway - Bubalus bubalis (water buffalo)
KEGG pathway bbub04024
Class: Environmental Information Processing > Signal transduction

cAMP is one of the most common and universal second messengers, and its formation is promoted by adenylyl cyclase (AC) activation after ligation of G protein-coupled receptors (GPCRs) by ligands including hormones, neurotransmitters, and other signaling molecules. cAMP regulates pivotal physiologic processes including metabolism, secretion, calcium homeostasis, muscle contraction, cell fate, and gene transcription. cAMP acts directly on three main targets: protein kinase A (PKA), the exchange protein activated by cAMP (Epac), and cyclic nucleotide-gated ion channels (CNGCs). PKA modulates, via phosphorylation, a number of cellular substrates, including transcription factors, ion channels, transporters, exchangers, intracellular Ca2+ -handling proteins, and the contractile machinery. Epac proteins function as guanine nucleotide exchange factors (GEFs) for both Rap1 and Rap2. Various effector proteins, including adaptor proteins implicated in modulation of the actin cytoskeleton, regulators of G proteins of the Rho family, and phospholipases, relay signaling downstream from Rap.
